Pathway: Streptomycin biosynthesis - Megamonas funiformis
KEGG pathway mfun00521
Organism: Megamonas funiformis (Prokaryotes > Bacteria > other Bacillota > Megamonas)
Projected from a reference pathway through KEGG orthologs, so not all of it need apply to this organism.
Class: Metabolism > Biosynthesis of other secondary metabolites

[dTDP-L-Rha biosynthesis, Glc-1P => dTDP-L-Rha (module M00793, complete in this genome)]
Step 1: D-Glucose 1-phosphate => dTDP-glucose. dTTP + D-Glucose 1-phosphate <=> Diphosphate + dTDP-glucose (R02328, EC 2.7.7.24). Catalysed by glucose-1-phosphate thymidylyltransferase: rfbA (GXM21_11235).
Step 2: dTDP-glucose => dTDP-4-oxo-6-deoxy-D-glucose. dTDP-glucose <=> dTDP-4-oxo-6-deoxy-D-glucose + H2O (R06513, EC 4.2.1.46). Catalysed by dTDP-glucose 4,6-dehydratase: rfbB (GXM21_11225).
Step 3: dTDP-4-oxo-6-deoxy-D-glucose <=> dTDP-4-dehydro-beta-L-rhamnose (R06514, EC 5.1.3.13). Catalysed by dTDP-4-dehydrorhamnose 3,5-epimerase: rfbC (GXM21_11230).
Step 4: dTDP-4-dehydro-beta-L-rhamnose => dTDP-L-rhamnose. dTDP-L-rhamnose + NADP+ <=> dTDP-4-dehydro-beta-L-rhamnose + NADPH + H+ (R02777, EC 1.1.1.133). Catalysed by dTDP-4-dehydrorhamnose reductase: rfbD (GXM21_11220).

[Further reactions]
myo-Inositol => 2,4,6/3,5-Pentahydroxycyclohexanone. myo-Inositol + NAD+ <=> 2,4,6/3,5-Pentahydroxycyclohexanone + NADH + H+ (R01183, EC 1.1.1.18). Catalysed by myo-inositol 2-dehydrogenase / D-chiro-inositol 1-dehydrogenase: GXM21_00225, iolG (GXM21_00245).
D-Glucose => D-Glucose 6-phosphate. ATP + D-Glucose <=> ADP + D-Glucose 6-phosphate (R00299, EC 2.7.1.1). Catalysed by hexokinase: GXM21_12080.

[Modules complete in this genome]
dTDP-L-Rha biosynthesis, Glc-1P => dTDP-L-Rha (M00793)
